# RNA processing > pre-mRNA splicing > U12-type-intron-specific minor spliceosome > U11/U12 small nuclear ribonucleoprotein particle (snRNP) > protein factor (U11/U12-25K)

Organism: Asparagus officinalis
Source: MapMan bin assignment (PLAZA 5.0)

Genes assigned to this bin (1):
- evm.TU.AsparagusV1_04.2119.V1.1

Identifier: 16.2.4.2.2
Parent bin: RNA processing > pre-mRNA splicing > U12-type-intron-specific minor spliceosome > U11/U12 small nuclear ribonucleoprotein particle (snRNP)
